A KEGG organism pathway
Organism: Blastochloris viridis (Prokaryotes > Bacteria > Alphaproteobacteria > Blastochloris)
Projected from a reference pathway through KEGG orthologs, so not all of it need apply to this organism.

Reaction sequence 1 (genes listed for only part of it)
Step 1: Acetyl-CoA => Pyruvate. 2 Reduced ferredoxin + Acetyl-CoA + CO2 + 2 H+ <=> 2 Oxidized ferredoxin + Pyruvate + CoA (R01196, EC 1.2.7.1, 1.2.7.11). Catalysed by 2-oxoglutarate/2-oxoacid ferredoxin oxidoreductase subunit alpha: BVIR_456; 2-oxoglutarate/2-oxoacid ferredoxin oxidoreductase subunit beta: BVIR_455; pyruvate-ferredoxin/flavodoxin oxidoreductase: BVIR_2292. Alternatively: Pyruvate + CoA + Oxidized flavodoxin <=> Acetyl-CoA + CO2 + Reduced flavodoxin (R10866, EC 1.2.8.1). Catalysed by pyruvate-ferredoxin/flavodoxin oxidoreductase: BVIR_2292.
Step 2: Pyruvate => Phosphoenolpyruvate. ATP + Pyruvate + Orthophosphate <=> AMP + Phosphoenolpyruvate + Diphosphate (R00206, EC 2.7.9.1). Catalysed by pyruvate, orthophosphate dikinase: BVIR_2000.
Step 3: Phosphoenolpyruvate => Oxaloacetate. Reaction R00345. No gene is listed for this step.
* Alternative to steps 2-3: Pyruvate => Oxaloacetate. ATP + Pyruvate + HCO3- <=> ADP + Orthophosphate + Oxaloacetate (R00344, EC 6.4.1.1). Catalysed by pyruvate carboxylase: BVIR_1533.
Step 4: Oxaloacetate => (S)-Malate. (S)-Malate + NAD+ <=> Oxaloacetate + NADH + H+ (R00342, EC 1.1.1.37). Catalysed by malate dehydrogenase: BVIR_2648.
Step 5: (S)-Malate <=> Fumarate. (S)-Malate <=> Fumarate + H2O (R01082, EC 4.2.1.2). Catalysed by fumarate hydratase, class II: BVIR_2912.
Step 6: Fumarate <=> Succinate. Quinone + Succinate <=> Hydroquinone + Fumarate (R02164, EC 1.3.5.1). Catalysed by succinate dehydrogenase flavoprotein subunit: BVIR_2656; succinate dehydrogenase iron-sulfur subunit: BVIR_2654; succinate dehydrogenase cytochrome b subunit: BVIR_2658; succinate dehydrogenase membrane anchor subunit: BVIR_2657; succinate dehydrogenase flavoprotein subunit: BVIR_2961; succinate dehydrogenase iron-sulfur subunit: BVIR_2962; succinate dehydrogenase subunit C: BVIR_2963; succinate dehydrogenase subunit D: BVIR_2964.
Step 7: Succinate => Succinyl-CoA. ATP + Succinate + CoA <=> ADP + Orthophosphate + Succinyl-CoA (R00405, EC 6.2.1.5). Catalysed by succinyl-CoA synthetase alpha subunit: BVIR_2646; succinyl-CoA synthetase beta subunit: BVIR_2647.
Step 8: Succinyl-CoA => 2-Oxoglutarate. 2 Reduced ferredoxin + Succinyl-CoA + CO2 + 2 H+ <=> 2 Oxidized ferredoxin + 2-Oxoglutarate + CoA (R01197, EC 1.2.7.11, 1.2.7.3). Catalysed by 2-oxoglutarate/2-oxoacid ferredoxin oxidoreductase subunit alpha: BVIR_456; 2-oxoglutarate/2-oxoacid ferredoxin oxidoreductase subunit beta: BVIR_455; 2-oxoglutarate ferredoxin oxidoreductase subunit gamma: BVIR_454.
Step 9: 2-Oxoglutarate => Isocitrate. Isocitrate + NADP+ <=> 2-Oxoglutarate + CO2 + NADPH + H+ (R00267, EC 1.1.1.42). Catalysed by isocitrate dehydrogenase: BVIR_1017.
Step 10: Isocitrate => cis-Aconitate. Isocitrate <=> cis-Aconitate + H2O (R01900, EC 4.2.1.3). Catalysed by aconitate hydratase A / 2-methylisocitrate dehydratase: BVIR_6.
Step 11: cis-Aconitate => Citrate. Citrate <=> cis-Aconitate + H2O (R01325, EC 4.2.1.3). Catalysed by aconitate hydratase A / 2-methylisocitrate dehydratase: BVIR_6.
Step 12: Citrate => (3S)-Citryl-CoA. Reaction R01322. No gene is listed for this step.
Step 13: (3S)-Citryl-CoA => Oxaloacetate + Acetyl-CoA. Reaction R00354. No gene is listed for this step.

Further reactions
* Acetyl-CoA => Malonyl-CoA. ATP + Acetyl-CoA + HCO3- <=> ADP + Orthophosphate + Malonyl-CoA (R00742, EC 6.4.1.2). Catalysed by acetyl-CoA carboxylase, biotin carboxylase subunit: BVIR_1103; acetyl-CoA carboxylase carboxyl transferase subunit alpha: BVIR_283; acetyl-CoA carboxylase carboxyl transferase subunit beta: BVIR_3243; acetyl-CoA carboxylase biotin carboxyl carrier protein: BVIR_1104.
* (S)-Methylmalonyl-CoA => (R)-Methylmalonyl-CoA. (R)-Methylmalonyl-CoA <=> (S)-Methylmalonyl-CoA (R02765, EC 5.1.99.1). Catalysed by methylmalonyl-CoA/ethylmalonyl-CoA epimerase: BVIR_1336.
* (R)-Methylmalonyl-CoA <=> Succinyl-CoA (R00833, EC 5.4.99.2). Catalysed by methylmalonyl-CoA mutase: BVIR_2408, BVIR_2638.
* L-Malyl-CoA <=> Acetyl-CoA + Glyoxylate (R00473, EC 4.1.3.24). Catalysed by malyl-CoA/(S)-citramalyl-CoA lyase: BVIR_1803.
* Propanoyl-CoA => L-erythro-3-Methylmalyl-CoA. Propanoyl-CoA + Glyoxylate <=> L-erythro-3-Methylmalyl-CoA (R00934, EC 4.1.3.24). Catalysed by malyl-CoA/(S)-citramalyl-CoA lyase: BVIR_1803.
* L-erythro-3-Methylmalyl-CoA => 2-Methylfumaryl-CoA. L-erythro-3-Methylmalyl-CoA <=> 2-Methylfumaryl-CoA + H2O (R05076, EC 4.2.1.148). Catalysed by 2-methylfumaryl-CoA hydratase: BVIR_2665.
* (3S)-Citramalyl-CoA <=> Acetyl-CoA + Pyruvate (R00237, EC 4.1.3.25). Catalysed by malyl-CoA/(S)-citramalyl-CoA lyase: BVIR_1803.
* Acetoacetyl-CoA => Acetyl-CoA. 2 Acetyl-CoA <=> CoA + Acetoacetyl-CoA (R00238, EC 2.3.1.9). Catalysed by acetyl-CoA C-acetyltransferase: BVIR_148, BVIR_1680, BVIR_1766, BVIR_372.
* CO2 => Formate. Formate + NADP+ <=> CO2 + NADPH + H+ (R00134, EC 1.17.1.10). Catalysed by formate dehydrogenase (NADP+) beta subunit: BVIR_2956.
* 10-Formyltetrahydrofolate => 5,10-Methenyltetrahydrofolate. 5,10-Methenyltetrahydrofolate + H2O <=> 10-Formyltetrahydrofolate + H+ (R01655, EC 3.5.4.9). Catalysed by methylenetetrahydrofolate dehydrogenase (NADP+) / methenyltetrahydrofolate cyclohydrolase: BVIR_2991.
* 5,10-Methenyltetrahydrofolate => 5,10-Methylenetetrahydrofolate. 5,10-Methylenetetrahydrofolate + NADP+ <=> 5,10-Methenyltetrahydrofolate + NADPH (R01220, EC 1.5.1.5). Catalysed by methylenetetrahydrofolate dehydrogenase (NADP+) / methenyltetrahydrofolate cyclohydrolase: BVIR_2991.
* 5,10-Methylenetetrahydrofolate => 5-Methyltetrahydrofolate. 5-Methyltetrahydrofolate + NAD+ <=> 5,10-Methylenetetrahydrofolate + NADH + H+ (R07168, EC 1.5.1.54). Catalysed by methylenetetrahydrofolate reductase (NADH): BVIR_384.
* Acetate => Acetyl-CoA. ATP + Acetate + CoA <=> AMP + Diphosphate + Acetyl-CoA (R00235, EC 6.2.1.1). Catalysed by acetyl-CoA synthetase: BVIR_140, BVIR_252, BVIR_374.

Name of this pathway: Carbon fixation pathways in prokaryotes - Blastochloris viridis
KEGG pathway bvr00720
Class: Metabolism > Energy metabolism

Carbon fixation is an important pathway for autotrophs living in various environments. Plants and cyanobacteria fix CO2 as organic compounds using solar energy mainly by the reductive pentose phosphate cycle (also called Calvin cycle, Calvin-Benson cycle, or Calvin-Benson-Bassham cycle). There are, at least, five additional carbon fixation pathways known to exist in autotrophic bacteria and archaea, which differ in reducing compounds, energy source, and oxygen sensitivity of enzymes. (i) The reductive citric acid cycle (Arnon-Buchanan cycle) is found in microaerophiles and anaerobes, such as green sulfur bacteria. In one complete turn of this cycle, four molecules of CO2 are fixed by the enzymes that are sensitive to oxygen, resulting in the production of one molecule of oxaloacetate, which is itself an intermediate of the cycle. (ii) The reductive acetyl-CoA pathway (Wood-Ljungdahl pathway) is found in strictly anaerobic bacteria and archaea (Proteobacteria, Planctomycetes, Spirochaetes, and Euryarchaeota), some of which are methane-forming. A bifunctional enzyme, carbon monoxide dehydrogenase/acetyl-CoA synthase, catalyzes the reactions from CO2 to CO and from CO2 to a methyl group, and then to generate acetyl-CoA. (iii) The 3-hydroxypropionate bicycle is found in some green non-sulphur bacteria of the family Chloroflexaceae. In one complete turn of this bicycle, three molecules of bicarbonate are converted into one molecule of pyruvate. In addition, this bicycle provides the secondary benefit of useful intermediates for biosynthesis: acetyl-CoA, glyoxylate, and succinyl-CoA. (iv) The hydroxypropionate-hydroxybutyrate cycle is found in aerobic Crenarchaeota, Acidianus, Metallosphaera, and Sulfolobales. Some of the intermediates and the carboxylation reactions are the same as in the 3-hydroxypropionate bicycle. One complete turn of this cycle generates two molecules of acetyl-CoA, one of which is reutilized in the the cycle and the other is removed for cell material biosynthesis. (v) The dicarboxylate-hydroxybutyrate cycle was named after its intermediates: succinate (a kind of dicarboxylate) and hydroxybutyrate. This cycle has been found only in Ignicoccus hospitals, a strictly anaerobic hyperthermophilic archaea. Recent genome study suggests that this cycle may exist in Desulfurococcales (to which Ignicoccus belongs) and Thermoproteales (a taxon close to the origin of archaea). The first half of the cycle, from acetyl-CoA to succinate-CoA, corresponds to the reductive citric acid cycle and the latter half of the cycle, from succinate-CoA to two molecules of acetyl-CoA, corresponds to the hydroxypropionate-hydroxybutyrate cycle.
